Hydrogen sulfide biosynthesis in Thermincola carboxydiphila JR

Class: Sulfur metabolism. Proteins placed by automatic annotation (unreviewed entries).

Sub-pathway: sulfite from sulfate
Step 1 of 3: sulfate adenylyltransferase (EC 2.7.7.4). Genes: sat (TherJR_2247, D5X9I6)
  sulfate + ATP + H(+) = adenosine 5'-phosphosulfate + diphosphate [RHEA:18133]
Step 2 of 3: adenylyl-sulfate kinase (EC 2.7.1.25). Genes: cysC (TherJR_2250, D5X9I9)
  adenosine 5'-phosphosulfate + ATP = 3'-phosphoadenylyl sulfate + ADP + H(+) [RHEA:24152]
